Organism: Penicillium griseofulvum. Proteins placed by automatic annotation (unreviewed entries).

Member: deoxyhypusine monooxygenase (EC 1.14.99.29). Genes: LIA1 (PGRI_066320, A0A135LQ25)
  [eIF5A protein]-deoxyhypusine + AH2 + O2 = [eIF5A protein]-hypusine + A + H2O [RHEA:14101]

Pathway: eIF5A hypusination (protein modification) in Penicillium griseofulvum.
